L-methionine biosynthesis via salvage pathway in Paenirhodobacter populi

Class: Amino-acid biosynthesis. Proteins placed by automatic annotation (unreviewed entries).

Sub-pathway: S-methyl-5-thio-alpha-D-ribose 1-phosphate from S-methyl-5'-thioadenosine (phosphorylase route)
Step 1 of 1: S-methyl-5'-thioadenosine phosphorylase (EC 2.4.2.28). Genes: mtnP (D2T33_10055, A0A443IVB1)
  S-methyl-5'-thioadenosine + phosphate = 5-(methylsulfanyl)-alpha-D-ribose 1-phosphate + adenine [RHEA:11852]
